D-Amino acid metabolism - Streptomyces olivoreticuli
KEGG pathway sov00470
Organism: Streptomyces olivoreticuli (Prokaryotes > Bacteria > Actinomycetota > Streptomyces)
Derived from the reference map by orthology, which does not show that the pathway is active here.
Class: Metabolism > Metabolism of other amino acids

[Reactions]
* D-Arginine => D-Ornithine. D-Arginine + H2O <=> D-Ornithine + Urea (R02458, EC 3.5.3.10). Catalysed by guanidinobutyrase / D-arginase: speB (QZH56_10285), speB (QZH56_23510).
* L-Alanine <=> D-Alanine (R00401, EC 5.1.1.1). Catalysed by alanine racemase: alr (QZH56_20385).
* D-Alanine => D-Alanyl-D-alanine. ATP + 2 D-Alanine <=> ADP + Orthophosphate + D-Alanyl-D-alanine (R01150, EC 6.3.2.4). Catalysed by D-alanine-D-alanine ligase: QZH56_08685.
* D-Glutamine => D-Glutamate. D-Glutamine + H2O <=> D-Glutamate + Ammonia (R01579, EC 3.5.1.2). Catalysed by glutaminase: QZH56_10300, glsA (QZH56_35270); phosphoribosylformylglycinamidine synthase subunit PurQ / glutaminase: purQ (QZH56_19085).
* D-Glutamate => UDP-N-acetylmuramoyl-L-alanyl-D-glutamate. ATP + UDP-N-acetylmuramoyl-L-alanine + D-Glutamate <=> ADP + Orthophosphate + UDP-N-acetylmuramoyl-L-alanyl-D-glutamate (R02783, EC 6.3.2.9). Catalysed by UDP-N-acetylmuramoylalanine--D-glutamate ligase: murD (QZH56_26985).
* L-Glutamate <=> D-Glutamate (R00260, EC 5.1.1.3). Catalysed by glutamate racemase: QZH56_33265.
* LL-2,6-Diaminoheptanedioate <=> meso-2,6-Diaminoheptanedioate (R02735, EC 5.1.1.7). Catalysed by diaminopimelate epimerase: dapF (QZH56_07775), dapF (QZH56_16245).
* meso-2,6-Diaminoheptanedioate => L-Lysine. meso-2,6-Diaminoheptanedioate <=> L-Lysine + CO2 (R00451, EC 4.1.1.20). Catalysed by diaminopimelate decarboxylase: lysA (QZH56_06180), lysA (QZH56_09910), QZH56_22015, QZH56_28630.
